A KEGG organism pathway
Organism: Gloeobacter kilaueensis (Prokaryotes > Bacteria > Cyanobacteriota > Gloeobacter)
The steps and any description are KEGG's general ones. This genome's genes are matched to them by orthology.

## Reactions
L-Methionine => S-Adenosyl-L-methionine. Orthophosphate + Diphosphate + S-Adenosyl-L-methionine <=> ATP + L-Methionine + H2O (R00177, EC 2.5.1.6). Catalysed by S-adenosylmethionine synthetase: metK (GKIL_2877).
cis-beta-D-Glucosyl-2-hydroxycinnamate => cis-2-Hydroxycinnamate. cis-beta-D-Glucosyl-2-hydroxycinnamate + H2O <=> cis-2-Hydroxycinnamate + D-Glucose (R04998, EC 3.2.1.21). Catalysed by beta-glucosidase: nagZ (GKIL_1553); beta-glucosidase: lacG (GKIL_1938).

## Compounds on the reference map, across all species
S-Adenosyl-L-methionine; Acetyl-CoA; Oxaloacetate; L-Aspartate; L-Methionine; Phosphoenolpyruvate; L-Tryptophan; L-Phenylalanine; L-Tyrosine; Malonyl-CoA; Anthranilate; Agmatine; p-Coumaroyl-CoA; Chorismate; Prephenate; Caffeoyl-CoA; Geranylgeranyl diphosphate; Feruloyl-CoA; trans-Cinnamate; trans,trans-Farnesyl diphosphate; Indole; Shikimate; Coniferyl alcohol; Squalene; Bergaptol; Xanthotoxol; (S)-2,3-Epoxysqualene; 1-O-Galloyl-beta-D-glucose; 3-(2-Hydroxyphenyl)propanoate; Gallate; Scopolin; Bergapten; Scopoletin; trans-2-Hydroxycinnamate; Xanthotoxin; Isopimpinellin; Dihydrocoumarin; 3-Dehydroshikimate; 5-Hydroxyxanthotoxin; Indoleglycerol phosphate; p-Coumaroylagmatine; Pentagalloylglucose; DIMBOA-glucoside; trans-beta-D-Glucosyl-2-hydroxycinnamate; Nicotianamine; (+)-Pinoresinol; cis-2-Hydroxycinnamate; cis-beta-D-Glucosyl-2-hydroxycinnamate; Coumarin; Zeaxanthin; Dronabinol; Cannabidiol; Gramine; Hordatine A; Hordatine B; Crocetin; Crocin; beta-Amyrin; Echinocystic acid; Ginsenoside Rg1; Quillaic acid; Angelicin; Esculetin; Fraxetin; Marmesin; Psoralen; Scoparone; Umbelliferone; Deoxypodophyllotoxin; Dihydroanhydropodorhizol; Lariciresinol; Matairesinol; Cannabidiolic acid; Podophyllotoxin; 3-Hydroxyindolin-2-one; Indolin-2-one; 2'-Deoxymugineic acid; 3''-Deamino-3''-oxonicotianamine; Mugineic acid; 3-Epihydroxymugineic acid; 3-Epihydroxy-2'-deoxymugineic acid; HBOA; DIBOA; DIBOA-glucoside; Picrocrocin; Safranal; Oleanolic acid; trans-Crocetin (beta-D-glucosyl) (beta-D-gentibiosyl) ester; TRIBOA-glucoside; Isoscopoletin; Osthenol; Demethylsuberosin; Secoisolariciresinol; Feruloylagmatine; (+)-Columbianetin; Crocetin dialdehyde; (3S)-3-Hydroxycyclocitral; Dammarenediol-II; beta-D-Glucosyl crocetin; Bis(beta-D-glucosyl) crocetin; beta-D-Gentiobiosyl crocetin; Cannabigerolate; 3,5,7-Trioxododecanoyl-CoA; 2,4-Dihydroxy-6-pentylbenzoate; (-)-Lariciresinol; (-)-Pinoresinol; (+)-Secoisolariciresinol; Ginsenoside Rb1; Protopanaxadiol; Protopanaxatriol; Ginsenoside Rd; Ginsenoside Rg3; Ginsenoside F2; Ginsenoside F1; beta-Citraurin; Bursehernin; (-)-5'-Demethylyatein; Pluviatolide; 6-Hydroxyferuloyl-CoA; 3-(Aminomethyl)indole; (1H-Indol-3-yl)-N-methylmethanamine; Delta9-Tetrahydrocannabinolate; Sideretin; 2,4-Dihydroxycinnamoyl-CoA; Ginsenoside C-K; (20S)-Ginsenoside Rh2; Ginsenoside Rh1; Bergamottin; Epoxybergamottin; 6',7'-Dihydroxybergamottin; 3,5-Dehydroshikimate; 5,8-Dihydroxypsoralen; 8-Hydroxybergapten; 6,7,8-Trihydroxycoumarin; Quillaic acid 3-O-beta-D-glucuronide; Quillaic acid 3-O-beta-D-galactosyl-1,2-beta-D-glucuronide; Quillaic acid 3-O-beta-D-xylosyl-1,3-(beta-D-galactosyl-1,2)-beta-D-glucuronide; Quillaic acid 3-O-alpha-L-rhamnosyl-1,3-(beta-D-galactosyl-1,2)-beta-D-glucuronide; Quillaic acid 3-O-beta-D-xylosyl-1,3-(beta-D-galactosyl-1,2)-beta-D-glucuronide-28-O-beta-D-fucoside; Quillaic acid 3-O-alpha-L-rhamnosyl-1,3-(beta-D-galactosyl-1,2)-beta-D-glucuronide-28-O-beta-D-fucoside; Quillaic acid 3-O-beta-D-xylosyl-1,3-(beta-D-galactosyl-1,2)-beta-D-glucuronide-28-O-alpha-L-rhamnosyl-1,2-beta-D-fucoside; Quillaic acid 3-O-alpha-L-rhamnosyl-1,3-(beta-D-galactosyl-1,2)-beta-D-glucuronide-28-O-alpha-L-rhamnosyl-1,2-beta-D-fucoside; Quillaic acid 3-O-beta-D-xylosyl-1,3-(beta-D-galactosyl-1,2)-beta-D-glucuronide-28-O-beta-D-xylosyl-1,4-alpha-L-rhamnosyl-1,2-beta-D-fucoside; Quillaic acid 3-O-alpha-L-rhamnosyl-1,3-(beta-D-galactosyl-1,2)-beta-D-glucuronide-28-O-beta-D-xylosyl-1,4-alpha-L-rhamnosyl-1,2-beta-D-fucoside; Quillaic acid 3-O-beta-D-xylosyl-1,3-(beta-D-galactosyl-1,2)-beta-D-glucuronide-28-O-beta-D-xylosyl-1,3-beta-D-xylosyl-1,4-alpha-L-rhamnosyl-1,2-beta-D-fucoside; Quillaic acid 3-O-alpha-L-rhamnosyl-1,3-(beta-D-galactosyl-1,2)-beta-D-glucuronide-28-O-beta-D-xylosyl-1,3-beta-D-xylosyl-1,4-alpha-L-rhamnosyl-1,2-beta-D-fucoside; Quillaic acid 3-O-beta-D-xylosyl-1,3-(beta-D-galactosyl-1,2)-beta-D-glucuronide-28-O-beta-D-apiosyl-1,3-beta-D-xylosyl-1,4-alpha-L-rhamnosyl-1,2-beta-D-fucoside; Quillaic acid 3-O-alpha-L-rhamnosyl-1,3-(beta-D-galactosyl-1,2)-beta-D-glucuronide-28-O-beta-D-apiosyl-1,3-beta-D-xylosyl-1,4-alpha-L-rhamnosyl-1,2-beta-D-fucoside; Quillaic acid 3-O-beta-D-xylosyl-1,3-(beta-D-galactosyl-1,2)-beta-D-glucuronide 28-O-beta-D-apiosyl-1,3-beta-D-xylosyl-1,4-(beta-D-glucosyl-1,3)-alpha-L-rhamnosyl-1,2-(alpha-L-rhamnosyl-1,3)-4-O-acetyl-beta-D-fucoside

The pathway described above: Biosynthesis of various plant secondary metabolites - Gloeobacter kilaueensis
KEGG pathway glj00999
Class: Metabolism > Biosynthesis of other secondary metabolites

## Related pathways
Glycolysis / Gluconeogenesis; Citrate cycle (TCA cycle); Cysteine and methionine metabolism; Phenylalanine, tyrosine and tryptophan biosynthesis; Terpenoid backbone biosynthesis
